Organism: Methanolobus profundi. Proteins placed by automatic annotation (unreviewed entries).

Member: glycine hydroxymethyltransferase (EC 2.1.2.1). Genes: glyA (SAMN04488696_1507, A0A1I4RD63)
  (6R)-5,10-methylene-5,6,7,8-tetrahydrofolate + glycine + H2O = (6S)-5,6,7,8-tetrahydrofolate + L-serine [RHEA:15481]
Member: methenyltetrahydrofolate cyclohydrolase (EC 3.5.4.9); methylenetetrahydrofolate dehydrogenase (NADP(+)) (EC 1.5.1.5). Genes: folD (SAMN04488696_1508, A0A1I4RD18)
  (6R)-5,10-methenyltetrahydrofolate + H2O = (6R)-10-formyltetrahydrofolate + H(+) [RHEA:23700]
  (6R)-5,10-methylene-5,6,7,8-tetrahydrofolate + NADP(+) = (6R)-5,10-methenyltetrahydrofolate + NADPH [RHEA:22812]
Other members. Genes: SAMN04488696_1532 (A0A1I4REL1)

Pathway: tetrahydrofolate interconversion (one-carbon metabolism) in Methanolobus profundi.
